Organism: Calotropis gigantea
Source: CgiganteaCyc enzyme list, placed on PMN pathways by enzyme name (computationally predicted pathway/genome database)

Reactions in order:
1. methylglyoxal + glutathione => (R)-S-lactoylglutathione (EC 4.4.1.5)
   enzyme: glyoxalase I, encoded by CAL_G005737, CAL_G006537, CAL_G011701, CAL_G000684, CAL_G012523, CAL_G007145, CAL_G002912
2. (R)-S-lactoylglutathione + H2O => H+ + glutathione + (R)-lactate (EC 3.1.2.6)
   enzyme: Hydroxyacylglutathione hydrolase, encoded by CAL_G013471, CAL_G008346, CAL_G008347, CAL_G013472
3. (R)-lactate + 2 oxidized c-type cytochrome => pyruvate + 2 reduced c-type cytochrome + 2 H+ (EC 1.1.2.4)
   enzyme: lactate dehydrogenase, encoded by CAL_G014317

Genes (12): CAL_G005737, CAL_G006537, CAL_G011701, CAL_G000684, CAL_G012523, CAL_G007145, CAL_G002912, CAL_G013471, CAL_G008346, CAL_G008347, CAL_G013472, CAL_G014317

Pathway name: methylglyoxal degradation VIII

Identifier: PWY-5386-1
Synonyms: glyoxalase pathway; methylglyoxal catabolism
Pathway class: Aldehyde Degradation; Methylglyoxal Detoxification
Evidence in the reference record: computational, experimental
References: PMID 8824231, 9261170

Summary (from the reference record of this pathway):
Methylglyoxal is toxic compound that is formed as a by-product of glycolysis from triose phosphates through the action of triose-phosphate isomerase. One route by which methylglyoxal can be catabolized is a glyoxalase system in which methylglyoxal is condensed with glutathione to give S-D-lactoylglutathione by the action of glyoxalase I (GLO1) [PMID 8824231], and the glutathione thiolester is then hydrolyzed to lactic acid and glutathione by glyoxalase II (GLO2 and GLO4) [PMID 9261170]. The GLO2 gene is expressed on both glucose and glycerol and the active Glo2p protein is localized in the cytoplasm. The GLO4 gene is only active on glycerol and the active Glo4p is localized in the mitochondrial matrix [PMID 9261170]. Deletion of either GLO1 or GLO2 and GLO4 results in increased sensitivity to exogenous methylglyoxal [PMID 8824231][PMID 9261170].
